Organism: Zymoseptoria tritici IPO323. Proteins placed by automatic annotation (unreviewed entries).

Sub-pathway: (R,R)-butane-2,3-diol from pyruvate
Step 2 of 3: acetolactate decarboxylase (EC 4.1.1.5). Genes: MYCGRDRAFT_66225 (F9X106)
  (2S)-2-acetolactate + H(+) = (R)-acetoin + CO2 [RHEA:21580]

Pathway: (R,R)-butane-2,3-diol biosynthesis (polyol metabolism) in Zymoseptoria tritici IPO323.
